One subsystem of EMBL GEMs Microbacterium foliorum DSM 12966, a genome-scale metabolic model of Microbacterium foliorum DSM 12966: 72 reactions and 83 genes.
The model file names no subsystems; reactions are grouped by the subsystem or pathway that their identifiers have in BiGG, VMH, KEGG or MetaCyc, so a group may be only a fragment of its pathway.

1. 2 Phosphoglycolate transport inout via proton symport
   H+ [extracellular space] + 2-Phosphoglycolate [extracellular space] ⇌ 2-Phosphoglycolate [cytosol] + H+ [cytosol]

2. 4 aminobenzoate extracellular to cytosol
   4-Aminobenzoate [extracellular space] ⇌ 4-Aminobenzoate [cytosol]

3. Agmatine/putrescine antiporter (periplasm)
   Putrescine [cytosol] + Agmatine [periplasm] ⇌ Agmatine [cytosol] + Putrescine [periplasm]

4. L-arabinose transport via ABC system, EC 3.6.3.17
   ATP [cytosol] + H2O [cytosol] + L-Arabinose [extracellular space] → ADP [cytosol] + L-Arabinose [cytosol] + H+ [cytosol] + Phosphate [cytosol]
   Genes: DXT68_RS05145 [WP_045252929_1]

5. L asparagine reversible transport via proton symport
   L-Asparagine [extracellular space] + H+ [extracellular space] ⇌ L-Asparagine [cytosol] + H+ [cytosol]

6. Beta Alanine transport in via proton symport
   Beta-Alanine [extracellular space] + H+ [extracellular space] → Beta-Alanine [cytosol] + H+ [cytosol]
   Genes: DXT68_RS12990 [WP_045254225_1]

7. Oligo-cellulose (6) transport via ABC system
   ATP [cytosol] + H2O [cytosol] + Cellulose (n=6 repeating units) [extracellular space] → ADP [cytosol] + H+ [cytosol] + Phosphate [cytosol] + Cellulose (n=6 repeating units) [cytosol]

8. Choline transport via ABC system
   ATP [cytosol] + H2O [cytosol] + Choline [extracellular space] → ADP [cytosol] + Choline [cytosol] + H+ [cytosol] + Phosphate [cytosol]
   Genes: DXT68_RS00660 [WP_045252645_1] and DXT68_RS14030 [WP_045254142_1] and DXT68_RS00650 [WP_082068765_1] and DXT68_RS14040 [WP_082068921_1]

9. Choline sulfate transport in via ABC system
   ATP [cytosol] + H2O [cytosol] + Choline sulfate [extracellular space] → ADP [cytosol] + H+ [cytosol] + Phosphate [cytosol] + Choline sulfate [cytosol]

10. Chloride transport via proton antiport (2:1) (periplasm)
   H+ [cytosol] + 2 Chloride [extracellular space] ⇌ 2 Chloride [cytosol] + H+ [extracellular space]

11. L-carnitine transport via ABC system
   ATP [cytosol] + H2O [cytosol] + L-Carnitine [extracellular space] → ADP [cytosol] + L-Carnitine [cytosol] + H+ [cytosol] + Phosphate [cytosol]
   Genes: DXT68_RS00660 [WP_045252645_1] and DXT68_RS14030 [WP_045254142_1] and DXT68_RS00650 [WP_082068765_1] and DXT68_RS14040 [WP_082068921_1]

12. Diacetyl transport out via proton antiport
   H+ [extracellular space] + Diacetyl [cytosol] → H+ [cytosol] + Diacetyl [extracellular space]

13. D-alanine transport via proton symport
   D-Alanine [extracellular space] + H+ [extracellular space] ⇌ D-Alanine [cytosol] + H+ [cytosol]
   Genes: WP_045252837.1 or DXT68_RS02010 [WP_045254389_1]

14. D-serine transport via proton symport
   H+ [extracellular space] + D-Serine [extracellular space] ⇌ H+ [cytosol] + D-Serine [cytosol]
   Genes: WP_045252837.1

15. Iron (II) transport via ABC system
   ATP [cytosol] + H2O [cytosol] + Fe2+ [extracellular space] → ADP [cytosol] + Fe2+ [cytosol] + H+ [cytosol] + Phosphate [cytosol]
   Genes: obgE [WP_045254647_1] or (DXT68_RS00300 [WP_045254056_1] and WP_082068902.1)

16. Iron (III) transport via ABC system, EC 3.6.3.30
   ATP [cytosol] + H2O [cytosol] + Fe3+ [extracellular space] → ADP [cytosol] + Fe3+ [cytosol] + H+ [cytosol] + Phosphate [cytosol]
   Genes: DXT68_RS00300 [WP_045254056_1] and WP_082068902.1

17. Ferric iron uptake, plasma membrane
   Fe3+ [extracellular space] → Fe3+ [cytosol]
   Genes: efeO [WP_045255333_1] and efeB [WP_082069039_1] and efeU [WP_082069040_1]

18. Folate transport via proton simport
   H+ [extracellular space] + Folate [extracellular space] ⇌ H+ [cytosol] + Folate [cytosol]

19. D-fructose transport in via proton symport (periplasm)
   D-Fructose [periplasm] + H+ [periplasm] → D-Fructose [cytosol] + H+ [cytosol]
   Genes: DXT68_RS16800 [WP_045253999_1]

20. Fumarate reversible transport via symport
   Fumarate [extracellular space] + H+ [extracellular space] ⇌ Fumarate [cytosol] + H+ [cytosol]
   Genes: DXT68_RS06955 [WP_045255661_1]

21. D-glucose transport via ABC system, EC 3.6.3.17
   ATP [cytosol] + H2O [cytosol] + D-Glucose [extracellular space] → ADP [cytosol] + D-Glucose [cytosol] + H+ [cytosol] + Phosphate [cytosol]
   Genes: DXT68_RS04485 [WP_045253374_1] and DXT68_RS12430 [WP_045254319_1] and WP_052677700.1

22. L-glutamine transport via ABC system, EC 3.6.3.21
   ATP [cytosol] + H2O [cytosol] + L-Glutamine [extracellular space] → ADP [cytosol] + L-Glutamine [cytosol] + H+ [cytosol] + Phosphate [cytosol]
   Genes: DXT68_RS12920 [WP_045254237_1] and DXT68_RS12915 [WP_045254238_1] and DXT68_RS12910 [WP_045254239_1]

23. L-glutamate transport via ABC system, EC 3.6.3.21
   ATP [cytosol] + H2O [cytosol] + L-Glutamate [extracellular space] → ADP [cytosol] + L-Glutamate [cytosol] + H+ [cytosol] + Phosphate [cytosol]
   Genes: DXT68_RS02120 [WP_045254369_1] and WP_082068941.1

24. L glutamate transport via proton symport  reversible
   L-Glutamate [extracellular space] + H+ [extracellular space] ⇌ L-Glutamate [cytosol] + H+ [cytosol]
   Genes: DXT68_RS14445 [WP_045253660_1]

25. Glucan transport via ATP transporter
   ATP [cytosol] + H2O [cytosol] + Beta-1,3/1,4-glucan (Barley, n=6, Glc beta1->3,4 Glc) [extracellular space] → ADP [cytosol] + H+ [cytosol] + Phosphate [cytosol] + Beta-1,3/1,4-glucan (Barley, n=6, Glc beta1->3,4 Glc) [cytosol]

26. Glucan transport via ATP transporter
   ATP [cytosol] + H2O [cytosol] + Beta-1,3/1,4-glucan (Barley, n=4, Glc beta1->3,4 Glc) [extracellular space] → ADP [cytosol] + H+ [cytosol] + Phosphate [cytosol] + Beta-1,3/1,4-glucan (Barley, n=4, Glc beta1->3,4 Glc) [cytosol]

27. Glycine transport via ABC system
   ATP [cytosol] + H2O [cytosol] + Glycine [periplasm] → ADP [cytosol] + Glycine [cytosol] + H+ [cytosol] + Phosphate [cytosol]
   Genes: DXT68_RS04400 [WP_045253389_1] and DXT68_RS04390 [WP_045253390_1] and DXT68_RS04385 [WP_045253391_1] and WP_045253449.1 and DXT68_RS04395 [WP_045253450_1]

28. Glycine betaine transport via ABC system
   ATP [cytosol] + H2O [cytosol] + Glycine betaine [extracellular space] → ADP [cytosol] + Glycine betaine [cytosol] + H+ [cytosol] + Phosphate [cytosol]
   Genes: (DXT68_RS00820 [WP_045252512_1] and DXT68_RS00810 [WP_045252513_1] and DXT68_RS00815 [WP_045252519_1]) or (DXT68_RS00660 [WP_045252645_1] and DXT68_RS14030 [WP_045254142_1] and DXT68_RS00650 [WP_082068765_1] and DXT68_RS14040 [WP_082068921_1])

29. Glycine betaine transport via proton symport, reversible
   Glycine betaine [extracellular space] + H+ [extracellular space] ⇌ Glycine betaine [cytosol] + H+ [cytosol]
   Genes: DXT68_RS01330 [WP_082068825_1]

30. Sn-Glycerol 3-phosphate transport via ABC system, EC 3.6.3.20
   ATP [cytosol] + H2O [cytosol] + Glycerol 3-phosphate [extracellular space] → ADP [cytosol] + Glycerol 3-phosphate [cytosol] + H+ [cytosol] + Phosphate [cytosol]
   Genes: (DXT68_RS16590 [WP_045253965_1] and DXT68_RS03935 [WP_045254704_1] and DXT68_RS02250 [WP_082068779_1]) or (DXT68_RS14555 [WP_045253645_1] and DXT68_RS12430 [WP_045254319_1] and WP_045254512.1 and DXT68_RS02250 [WP_082068779_1])

31. Glycerol transport via uniport (facilitated diffusion)
   Glycerol [extracellular space] → Glycerol [cytosol]
   Genes: DXT68_RS07565 [WP_045255230_1]

32. Hexadecanoate transport via proton symport
   H+ [periplasm] + Hexadecanoate (n-C16:0) [periplasm] → H+ [cytosol] + Hexadecanoate (n-C16:0) [cytosol]
   Genes: WP_045252880.1

33. Hexanesulfonate transport via ABC system
   ATP [cytosol] + H2O [cytosol] + Hexanesulfonate [extracellular space] → ADP [cytosol] + H+ [cytosol] + Phosphate [cytosol] + Hexanesulfonate [cytosol]

34. L histidine reversible transport via proton symport
   H+ [extracellular space] + L-Histidine [extracellular space] ⇌ H+ [cytosol] + L-Histidine [cytosol]
   Genes: DXT68_RS01450 [WP_082068949_1]

35. Potassium ABC transporter, EC 3.6.3.12
   ATP [cytosol] + H2O [cytosol] + Potassium [extracellular space] → ADP [cytosol] + H+ [cytosol] + Potassium [cytosol] + Phosphate [cytosol]
   Genes: kdpA [WP_045254418_1] and kdpC [WP_045254419_1] and WP_082068951.1

36. Lactose transport via ABC system (import)
   ATP [cytosol] + H2O [cytosol] + Lactose [extracellular space] → ADP [cytosol] + H+ [cytosol] + Lactose [cytosol] + Phosphate [cytosol]
   Genes: (DXT68_RS02240 [WP_045252750_1] and DXT68_RS14550 [WP_045253646_1] and DXT68_RS02055 [WP_045254380_1]) or (DXT68_RS03200 [WP_045254824_1] and DXT68_RS03195 [WP_045254825_1] and DXT68_RS03190 [WP_045254826_1])

37. Laminoribiose transport via ABC-transporter
   ATP [cytosol] + H2O [cytosol] + Laminaribiose [extracellular space] → ADP [cytosol] + H+ [cytosol] + Phosphate [cytosol] + Laminaribiose [cytosol]

38. L malate reversible transport via proton symport
   H+ [extracellular space] + L-Malate [extracellular space] ⇌ H+ [cytosol] + L-Malate [cytosol]
   Genes: DXT68_RS06955 [WP_045255661_1]

39. Maltose transport via ABC system, EC 3.6.3.19
   ATP [cytosol] + H2O [cytosol] + Maltose [extracellular space] → ADP [cytosol] + H+ [cytosol] + Maltose [cytosol] + Phosphate [cytosol]
   Genes: DXT68_RS04485 [WP_045253374_1] and DXT68_RS12430 [WP_045254319_1] and WP_052677700.1

40. MALTHPabc
   ATP [cytosol] + H2O [cytosol] + Maltoheptaose [extracellular space] → ADP [cytosol] + H+ [cytosol] + Maltoheptaose [cytosol] + Phosphate [cytosol]
   Genes: DXT68_RS04485 [WP_045253374_1] and DXT68_RS12430 [WP_045254319_1] and WP_052677700.1

41. L-methionine transport via ABC system
   ATP [cytosol] + H2O [cytosol] + L-Methionine [extracellular space] → ADP [cytosol] + H+ [cytosol] + L-Methionine [cytosol] + Phosphate [cytosol]
   Genes: DXT68_RS11605 [WP_045253548_1] and DXT68_RS11610 [WP_045253549_1] and DXT68_RS11615 [WP_045253550_1]

42. Magnesium transport in/out via permease (no H+)
   Magnesium [extracellular space] → Magnesium [cytosol]
   Genes: DXT68_RS00860 [WP_045252527_1] or DXT68_RS05780 [WP_045255514_1]

43. Manganese transport via ABC system, EC 3.6.3.35
   ATP [cytosol] + H2O [cytosol] + Mn2+ [extracellular space] → ADP [cytosol] + H+ [cytosol] + Mn2+ [cytosol] + Phosphate [cytosol]
   Genes: DXT68_RS16075 [WP_045252484_1]

44. Mannitol transport via PEP:Pyr PTS
   Phosphoenolpyruvate [cytosol] + D-Mannitol [extracellular space] → D-Mannitol 1-phosphate [cytosol] + Pyruvate [cytosol]

45. Manganese transport in via proton symport
   H+ [extracellular space] + Mn2+ [extracellular space] → H+ [cytosol] + Mn2+ [cytosol]
   Genes: DXT68_RS15365 [WP_045253298_1]

46. Molybdate transport via ABC system, EC 3.6.3.29
   ATP [cytosol] + H2O [cytosol] + Molybdate [extracellular space] → ADP [cytosol] + H+ [cytosol] + Molybdate [cytosol] + Phosphate [cytosol]

47. Sodium proton antiporter (H:NA is 2)
   Sodium [cytosol] + 2 H+ [extracellular space] → 2 H+ [cytosol] + Sodium [extracellular space]
   Genes: nhaA [WP_082068942_1]

48. Nitrate transport in via proton symport
   Nitrate [cytosol] + H+ [extracellular space] → H+ [cytosol] + Nitrate [extracellular space]

49. O-antigen unit (O5) translocase
   H+ [periplasm] + Undecaprenyl diphosphate galactose-rhamnose-mannose-abequose-acetyl [cytosol] → H+ [cytosol] + Undecaprenyl diphosphate galactose-rhamnose-mannose-abequose-acetyl [periplasm]

50. O-antigen unit (O5) translocase
   Undecaprenyl diphosphate galactose-rhamnose-mannose-abequose-acetyl [periplasm] → Undecaprenyl diphosphate galactose-rhamnose-mannose-abequose-acetyl [extracellular space]

51. Phosphate transport via ABC system, EC 3.6.3.27
   ATP [cytosol] + H2O [cytosol] + Phosphate [extracellular space] → ADP [cytosol] + H+ [cytosol] + 2 Phosphate [cytosol]
   Genes: pstB [WP_045254296_1]

52. L-proline transport via ABC system
   ATP [cytosol] + H2O [cytosol] + L-Proline [extracellular space] → ADP [cytosol] + H+ [cytosol] + Phosphate [cytosol] + L-Proline [cytosol]
   Genes: (DXT68_RS00820 [WP_045252512_1] and DXT68_RS00810 [WP_045252513_1] and DXT68_RS00815 [WP_045252519_1]) or (DXT68_RS00660 [WP_045252645_1] and DXT68_RS14030 [WP_045254142_1] and DXT68_RS00650 [WP_082068765_1] and DXT68_RS14040 [WP_082068921_1])

53. L-serine transport via ABC system (periplasm)
   ATP [cytosol] + H2O [cytosol] + L-Serine [periplasm] → ADP [cytosol] + H+ [cytosol] + Phosphate [cytosol] + L-Serine [cytosol]
   Genes: DXT68_RS04400 [WP_045253389_1] and DXT68_RS04390 [WP_045253390_1] and DXT68_RS04385 [WP_045253391_1] and WP_045253449.1 and DXT68_RS04395 [WP_045253450_1]

54. L serine reversible transport via proton symport
   H+ [extracellular space] + L-Serine [extracellular space] ⇌ H+ [cytosol] + L-Serine [cytosol]
   Genes: WP_045252837.1

55. SKMt2
   H+ [extracellular space] + Shikimate [extracellular space] ⇌ H+ [cytosol] + Shikimate [cytosol]
   Genes: DXT68_RS04990 [WP_045252573_1]

56. Sulfate transport in via proton symport
   H+ [extracellular space] + Sulfate [extracellular space] → H+ [cytosol] + Sulfate [cytosol]
   Genes: DXT68_RS01265 [WP_045253085_1]

57. Spermidine transport via ABC system, EC 3.6.3.31
   ATP [cytosol] + H2O [cytosol] + Spermidine [extracellular space] → ADP [cytosol] + H+ [cytosol] + Phosphate [cytosol] + Spermidine [cytosol]

58. L threonine reversible transport via proton symport
   H+ [extracellular space] + L-Threonine [extracellular space] ⇌ H+ [cytosol] + L-Threonine [cytosol]
   Genes: DXT68_RS14010 [WP_045254138_1]

59. Trehalose  transport via ABC system
   ATP [cytosol] + H2O [cytosol] + Trehalose [extracellular space] → ADP [cytosol] + H+ [cytosol] + Phosphate [cytosol] + Trehalose [cytosol]
   Genes: DXT68_RS04485 [WP_045253374_1] and DXT68_RS12430 [WP_045254319_1] and WP_052677700.1

60. Uracil transport in via proton symport
   H+ [extracellular space] + Uracil [extracellular space] → H+ [cytosol] + Uracil [cytosol]
   Genes: DXT68_RS13785 [WP_045254099_1] or DXT68_RS02080 [WP_045254375_1]

61. Xylotriose ABC transport
   ATP [cytosol] + H2O [cytosol] + Xylotriose [extracellular space] → ADP [cytosol] + H+ [cytosol] + Phosphate [cytosol] + Xylotriose [cytosol]

62. D-xylose transport via ABC system
   ATP [cytosol] + H2O [cytosol] + D-Xylose [extracellular space] → ADP [cytosol] + H+ [cytosol] + Phosphate [cytosol] + D-Xylose [cytosol]
   Genes: (mmsA [WP_045252811_1] and mmsB [WP_045252812_1] and DXT68_RS11670 [WP_045253555_1]) or (DXT68_RS04485 [WP_045253374_1] and DXT68_RS12430 [WP_045254319_1] and WP_052677700.1)

63. Xylobiose ABC transport
   ATP [cytosol] + H2O [cytosol] + Xylobiose [extracellular space] → ADP [cytosol] + H+ [cytosol] + Phosphate [cytosol] + Xylobiose [cytosol]

64. Zinc transport via ABC system, EC 3.6.3.5
   ATP [cytosol] + H2O [cytosol] + Zinc [extracellular space] → ADP [cytosol] + H+ [cytosol] + Phosphate [cytosol] + Zinc [cytosol]
   Genes: DXT68_RS16075 [WP_045252484_1]

65. Cobalt transport via ABC system
   ATP [cytosol] + H2O [cytosol] + Co2+ [extracellular space] → ADP [cytosol] + Co2+ [cytosol] + H+ [cytosol] + Phosphate [cytosol]
   Genes: DXT68_RS02325 [WP_045252763_1] and DXT68_RS02330 [WP_045252764_1]

66. Cobalt (Co+2) transport via diffusion (extracellular to cytoplasm)
   Co2+ [cytosol] ⇌ Co2+ [extracellular space]
   Genes: DXT68_RS00860 [WP_045252527_1]

67. Copper transport via ABC system, EC 3.6.3.4
   ATP [cytosol] + H2O [cytosol] + Cu2+ [extracellular space] → ADP [cytosol] + Cu2+ [cytosol] + H+ [cytosol] + Phosphate [cytosol]
   Genes: DXT68_RS03345 [WP_045254801_1]

68. Copper export via ATPase, EC 3.6.3.4
   ATP [cytosol] + Cu2+ [cytosol] + H2O [cytosol] → ADP [cytosol] + H+ [cytosol] + Phosphate [cytosol] + Cu2+ [extracellular space]
   Genes: WP_045252925.1 or DXT68_RS10005 [WP_045254636_1] or DXT68_RS03345 [WP_045254801_1]

69. Formate transport in via proton symport
   Formate [extracellular space] + H+ [extracellular space] → Formate [cytosol] + H+ [cytosol]
   Genes: DXT68_RS08540 [WP_082069016_1]

70. Formate transport via diffusion
   Formate [cytosol] → Formate [extracellular space]
   Genes: DXT68_RS08540 [WP_082069016_1]

71. D-ribose transport via ABC system, EC 3.6.3.17
   ATP [cytosol] + H2O [cytosol] + D-Ribose [extracellular space] → ADP [cytosol] + H+ [cytosol] + Phosphate [cytosol] + D-Ribose [cytosol]
   Genes: (DXT68_RS04485 [WP_045253374_1] and DXT68_RS12430 [WP_045254319_1] and WP_052677700.1) or (rbsD [WP_045252565_1] and DXT68_RS15020 [WP_045252568_1] and DXT68_RS02930 [WP_045254868_1] and WP_052677566.1) or (rbsD [WP_045252565_1] and DXT68_RS15020 [WP_045252568_1] and WP_052677566.1 and WP_082068843.1) or (DXT68_RS14860 [WP_045253594_1] and DXT68_RS14850 [WP_045253595_1] and DXT68_RS14845 [WP_052677670_1] and DXT68_RS14855 [WP_082068876_1])

72. D ribose transport out via ABC system
   ATP [cytosol] + H2O [cytosol] + D-Ribose [cytosol] → ADP [cytosol] + H+ [cytosol] + Phosphate [cytosol] + D-Ribose [extracellular space]
   Genes: rbsD [WP_045252565_1] and DXT68_RS15020 [WP_045252568_1] and DXT68_RS02930 [WP_045254868_1] and WP_052677566.1

Genes: DXT68_RS05145, DXT68_RS12990, DXT68_RS00660, DXT68_RS14030, DXT68_RS00650, DXT68_RS14040, DXT68_RS02325, DXT68_RS02330, DXT68_RS00860, DXT68_RS03345, WP_045252925.1, DXT68_RS10005, WP_045252837.1, DXT68_RS02010, obgE, DXT68_RS00300, WP_082068902.1, efeO, efeB, efeU, DXT68_RS08540, DXT68_RS16800, DXT68_RS06955, DXT68_RS04485, DXT68_RS12430, WP_052677700.1, DXT68_RS12920, DXT68_RS12915, DXT68_RS12910, DXT68_RS02120, WP_082068941.1, DXT68_RS14445, DXT68_RS04400, DXT68_RS04390, DXT68_RS04385, WP_045253449.1, DXT68_RS04395, DXT68_RS00820, DXT68_RS00810, DXT68_RS00815, DXT68_RS01330, DXT68_RS16590, DXT68_RS03935, DXT68_RS02250, DXT68_RS14555, WP_045254512.1, DXT68_RS07565, WP_045252880.1, DXT68_RS01450, kdpA, kdpC, WP_082068951.1, DXT68_RS02240, DXT68_RS14550, DXT68_RS02055, DXT68_RS03200, DXT68_RS03195, DXT68_RS03190, DXT68_RS11605, DXT68_RS11610, DXT68_RS11615, DXT68_RS05780, DXT68_RS16075, DXT68_RS15365, nhaA, pstB, rbsD, DXT68_RS15020, DXT68_RS02930, WP_052677566.1, WP_082068843.1, DXT68_RS14860, DXT68_RS14850, DXT68_RS14845, DXT68_RS14855, DXT68_RS04990, DXT68_RS01265, DXT68_RS14010, DXT68_RS13785, DXT68_RS02080, mmsA, mmsB, DXT68_RS11670

Subsystem: Transport